AGORA2 Bacteroides xylanisolvens ERR2221366: CoA synthesis
Organism: Bacteroides xylanisolvens ERR2221366
10 reactions and 8 genes.

- apoprotein + CoA -> acyl carrier protein + H+ + adenosine 3,5-bismonophosphate(4-) in the cytosol. acyl-carrier protein synthase (EC 2.7.8.7), no gene assigned. MetaNetX MNXR81542.
- 3-methyl-2-oxobutanoate + H2O + 5,10-Methylenetetrahydrofolate -> 2-Dehydropantoate + 5,6,7,8-Tetrahydrofolate in the cytosol. 3-methyl-2-oxobutanoate hydroxymethyltransferase (EC 2.1.2.11), encoded by ERR2221366.contigs.RAST.CDS.3590. MetaNetX MNXR3626.
- 2-Dehydropantoate + H+ + NADPH <-> NADP+ + (R)-Pantoate in the cytosol. 2 dehydropantoate 2 reductase (EC 1.1.1.169), encoded by ERR2221366.contigs.RAST.CDS.370 or ERR2221366.contigs.RAST.CDS.4122. MetaNetX MNXR1788.
- beta-alanine + ATP + (R)-Pantoate -> AMP + H+ + (R)-Pantothenate + Diphosphate in the cytosol. pantothenate synthase (EC 6.3.2.1), encoded by ERR2221366.contigs.RAST.CDS.4874. MetaNetX MNXR4088.
- ATP + (R)-Pantothenate -> D-4-Phosphopantothenate + ADP + H+ in the cytosol. Pantothenate Kinase (EC 2.7.1.33), encoded by ERR2221366.contigs.RAST.CDS.651. Rhea 16376; KEGG R03018; MetaNetX MNXR103050.
- D-4-Phosphopantothenate + ATP + L-cysteine -> N-((R)-4-Phosphopantothenoyl)-L-cysteine + AMP + H+ + Diphosphate in the cytosol. Phosphopantothenate-Cysteine Ligase (EC 6.3.2.-, 6.3.2.5), encoded by ERR2221366.contigs.RAST.CDS.1523. Rhea 25159; KEGG R04230; MetaNetX MNXR103120.
- N-((R)-4-Phosphopantothenoyl)-L-cysteine + H+ -> CO2 + Pantetheine 4-phosphate in the cytosol. Phosphopantothenoylcysteine Decarboxylase (EC 4.1.1.36), encoded by ERR2221366.contigs.RAST.CDS.1523 and ERR2221366.contigs.RAST.CDS.1523. Rhea 16796; KEGG R03269; MetaNetX MNXR103098.
- ATP + H+ + Pantetheine 4-phosphate -> Dephospho-CoA + Diphosphate in the cytosol. Phosphopantetheine Adenylyltransferase (Ec 2.7.7.3), encoded by ERR2221366.contigs.RAST.CDS.5108. MetaNetX MNXR4514.
- ATP + Dephospho-CoA -> ADP + CoA + H+ in the cytosol. Dephospho Coenzyme A Kinase (EC 2.7.1.24), encoded by ERR2221366.contigs.RAST.CDS.4753. Rhea 18248; KEGG R00130; MetaNetX MNXR97762.
- D-4-Phosphopantothenate + CTP + L-cysteine -> N-((R)-4-Phosphopantothenoyl)-L-cysteine + CMP + H+ + Diphosphate in the cytosol. (R)-4-Phosphopantothenate:L-Cysteine Ligase Ec:6.3.2.5, encoded by ERR2221366.contigs.RAST.CDS.1523. MetaNetX MNXR4400.